A KEGG organism pathway
Organism: Trichomycterus rosablanca (Eukaryotes > Animals > Fishes > Siluriformes) (part 2 of 2)
Projected from a reference pathway through KEGG orthologs, so not all of it need apply to this organism.

Genes
134313389: U2 spliceosomal RNA [K14277]
134313390: U2 spliceosomal RNA [K14277]
134313391: U2 spliceosomal RNA [K14277]
134313392: U2 spliceosomal RNA [K14277]
134313393: U2 spliceosomal RNA [K14277]
134313394: U2 spliceosomal RNA [K14277]
134313395: U2 spliceosomal RNA [K14277]
134313396: U2 spliceosomal RNA [K14277]
134313398: U2 spliceosomal RNA [K14277]
134313399: U2 spliceosomal RNA [K14277]
134313400: U2 spliceosomal RNA [K14277]
134313401: U2 spliceosomal RNA [K14277]
134313402: U2 spliceosomal RNA [K14277]
134313403: U2 spliceosomal RNA [K14277]
134313404: U2 spliceosomal RNA [K14277]
134313405: U2 spliceosomal RNA [K14277]
134313406: U2 spliceosomal RNA [K14277]
134313407: U2 spliceosomal RNA [K14277]
134313409: U2 spliceosomal RNA [K14277]
134313410: U2 spliceosomal RNA [K14277]
134313411: U2 spliceosomal RNA [K14277]
134313412: U2 spliceosomal RNA [K14277]
134313414: U2 spliceosomal RNA [K14277]
134313416: U2 spliceosomal RNA [K14277]
134313417: U2 spliceosomal RNA [K14277]
134313418: U2 spliceosomal RNA [K14277]
134313419: U2 spliceosomal RNA [K14277]
134313420: U2 spliceosomal RNA [K14277]
134313422: U2 spliceosomal RNA [K14277]
134313423: U2 spliceosomal RNA [K14277]
134313424: U2 spliceosomal RNA [K14277]
134313425: U2 spliceosomal RNA [K14277]
134313426: U2 spliceosomal RNA [K14277]
134313427: U2 spliceosomal RNA [K14277]
134313428: U2 spliceosomal RNA [K14277]
134313429: U2 spliceosomal RNA [K14277]
134313430: U2 spliceosomal RNA [K14277]
134313431: U2 spliceosomal RNA [K14277]
134313433: U2 spliceosomal RNA [K14277]
134313434: U2 spliceosomal RNA [K14277]
134313435: U2 spliceosomal RNA [K14277]
134313436: U2 spliceosomal RNA [K14277]
134313437: U2 spliceosomal RNA [K14277]
134313438: U2 spliceosomal RNA [K14277]
134313440: U2 spliceosomal RNA [K14277]
134313441: U2 spliceosomal RNA [K14277]
134313442: U2 spliceosomal RNA [K14277]
134313443: U2 spliceosomal RNA [K14277]
134313445: U2 spliceosomal RNA [K14277]
134313446: U2 spliceosomal RNA [K14277]
134313447: U2 spliceosomal RNA [K14277]
134313448: U2 spliceosomal RNA [K14277]
134313449: U2 spliceosomal RNA [K14277]
134313450: U2 spliceosomal RNA [K14277]
134313451: U2 spliceosomal RNA [K14277]
134313452: U2 spliceosomal RNA [K14277]
134313453: U2 spliceosomal RNA [K14277]
134313454: U2 spliceosomal RNA [K14277]
134313457: U2 spliceosomal RNA [K14277]
134313458: U2 spliceosomal RNA [K14277]
134313459: U2 spliceosomal RNA [K14277]
134313460: U2 spliceosomal RNA [K14277]
134313461: U2 spliceosomal RNA [K14277]
134313462: U2 spliceosomal RNA [K14277]
134313465: U2 spliceosomal RNA [K14277]
134318619: U2 spliceosomal RNA [K14277]
134320941: U2 spliceosomal RNA [K14277]
134320974: U2 spliceosomal RNA [K14277]
134325852: U2 spliceosomal RNA [K14277]
134325864: U2 spliceosomal RNA [K14277]
134330992: U2 spliceosomal RNA [K14277]
134332988: U2 spliceosomal RNA [K14277]
134334026: U2 spliceosomal RNA [K14277]
134334032: U2 spliceosomal RNA [K14277]
134335781: U2 spliceosomal RNA [K14277]
134304618: U5 spliceosomal RNA [K14279]
134304619: U5 spliceosomal RNA [K14279]
134304621: U5 spliceosomal RNA [K14279]
134304622: U5 spliceosomal RNA [K14279]
134304623: U5 spliceosomal RNA [K14279]
134304624: U5 spliceosomal RNA [K14279]
134304625: U5 spliceosomal RNA [K14279]
134304627: U5 spliceosomal RNA [K14279]
134304628: U5 spliceosomal RNA [K14279]
134304629: U5 spliceosomal RNA [K14279]
134304630: U5 spliceosomal RNA [K14279]
134304632: U5 spliceosomal RNA [K14279]
134304634: U5 spliceosomal RNA [K14279]
134304635: U5 spliceosomal RNA [K14279]
134304636: U5 spliceosomal RNA [K14279]
134304637: U5 spliceosomal RNA [K14279]
134304638: U5 spliceosomal RNA [K14279]
134304639: U5 spliceosomal RNA [K14279]
134304640: U5 spliceosomal RNA [K14279]
134304641: U5 spliceosomal RNA [K14279]
134304642: U5 spliceosomal RNA [K14279]
134304643: U5 spliceosomal RNA [K14279]
134304645: U5 spliceosomal RNA [K14279]
134304646: U5 spliceosomal RNA [K14279]
134304648: U5 spliceosomal RNA [K14279]
134304649: U5 spliceosomal RNA [K14279]
134304650: U5 spliceosomal RNA [K14279]
134304651: U5 spliceosomal RNA [K14279]
134304652: U5 spliceosomal RNA [K14279]
134304653: U5 spliceosomal RNA [K14279]
134304654: U5 spliceosomal RNA [K14279]
134304655: U5 spliceosomal RNA [K14279]
134304657: U5 spliceosomal RNA [K14279]
134304658: U5 spliceosomal RNA [K14279]
134304659: U5 spliceosomal RNA [K14279]
134304660: U5 spliceosomal RNA [K14279]
134304661: U5 spliceosomal RNA [K14279]
134304662: U5 spliceosomal RNA [K14279]
134304664: U5 spliceosomal RNA [K14279]
134304665: U5 spliceosomal RNA [K14279]
134304666: U5 spliceosomal RNA [K14279]
134304667: U5 spliceosomal RNA [K14279]
134304669: U5 spliceosomal RNA [K14279]
134304670: U5 spliceosomal RNA [K14279]
134304671: U5 spliceosomal RNA [K14279]
134304672: U5 spliceosomal RNA [K14279]
134304673: U5 spliceosomal RNA [K14279]
134304674: U5 spliceosomal RNA [K14279]
134304675: U5 spliceosomal RNA [K14279]
134304676: U5 spliceosomal RNA [K14279]
134304677: U5 spliceosomal RNA [K14279]
134304678: U5 spliceosomal RNA [K14279]
134304681: U5 spliceosomal RNA [K14279]
134304682: U5 spliceosomal RNA [K14279]
134304683: U5 spliceosomal RNA [K14279]
134304684: U5 spliceosomal RNA [K14279]
134304685: U5 spliceosomal RNA [K14279]
134304686: U5 spliceosomal RNA [K14279]
134304687: U5 spliceosomal RNA [K14279]
134304688: U5 spliceosomal RNA [K14279]
134304689: U5 spliceosomal RNA [K14279]
134304690: U5 spliceosomal RNA [K14279]
134304692: U5 spliceosomal RNA [K14279]
134304693: U5 spliceosomal RNA [K14279]
134304694: U5 spliceosomal RNA [K14279]
134304695: U5 spliceosomal RNA [K14279]
134304696: U5 spliceosomal RNA [K14279]
134304697: U5 spliceosomal RNA [K14279]
134304698: U5 spliceosomal RNA [K14279]
134304699: U5 spliceosomal RNA [K14279]
134304700: U5 spliceosomal RNA [K14279]
134304701: U5 spliceosomal RNA [K14279]
134304703: U5 spliceosomal RNA [K14279]
134304704: U5 spliceosomal RNA [K14279]
134304706: U5 spliceosomal RNA [K14279]
134304707: U5 spliceosomal RNA [K14279]
134304708: U5 spliceosomal RNA [K14279]
134304709: U5 spliceosomal RNA [K14279]
134304710: U5 spliceosomal RNA [K14279]
134304711: U5 spliceosomal RNA [K14279]
134304712: U5 spliceosomal RNA [K14279]
134304713: U5 spliceosomal RNA [K14279]
134304715: U5 spliceosomal RNA [K14279]
134304716: U5 spliceosomal RNA [K14279]
134304717: U5 spliceosomal RNA [K14279]
134304718: U5 spliceosomal RNA [K14279]
134304719: U5 spliceosomal RNA [K14279]
134304720: U5 spliceosomal RNA [K14279]
134304722: U5 spliceosomal RNA [K14279]
134304723: U5 spliceosomal RNA [K14279]
134304724: U5 spliceosomal RNA [K14279]
134304725: U5 spliceosomal RNA [K14279]
134304727: U5 spliceosomal RNA [K14279]
134304728: U5 spliceosomal RNA [K14279]
134304729: U5 spliceosomal RNA [K14279]
134304730: U5 spliceosomal RNA [K14279]
134304731: U5 spliceosomal RNA [K14279]
134304732: U5 spliceosomal RNA [K14279]
134304733: U5 spliceosomal RNA [K14279]
134304734: U5 spliceosomal RNA [K14279]
134304735: U5 spliceosomal RNA [K14279]
134304736: U5 spliceosomal RNA [K14279]
134304738: U5 spliceosomal RNA [K14279]
134304739: U5 spliceosomal RNA [K14279]
134304740: U5 spliceosomal RNA [K14279]
134304741: U5 spliceosomal RNA [K14279]
134304742: U5 spliceosomal RNA [K14279]
134304744: U5 spliceosomal RNA [K14279]
134304745: U5 spliceosomal RNA [K14279]
134304746: U5 spliceosomal RNA [K14279]
134304747: U5 spliceosomal RNA [K14279]
134304748: U5 spliceosomal RNA [K14279]
134304750: U5 spliceosomal RNA [K14279]
134304751: U5 spliceosomal RNA [K14279]
134304752: U5 spliceosomal RNA [K14279]
134304753: U5 spliceosomal RNA [K14279]
134304754: U5 spliceosomal RNA [K14279]
134304755: U5 spliceosomal RNA [K14279]
134304756: U5 spliceosomal RNA [K14279]
134304758: U5 spliceosomal RNA [K14279]
134304759: U5 spliceosomal RNA [K14279]
134304760: U5 spliceosomal RNA [K14279]
134304762: U5 spliceosomal RNA [K14279]
134304763: U5 spliceosomal RNA [K14279]
134304764: U5 spliceosomal RNA [K14279]
134304765: U5 spliceosomal RNA [K14279]
134304766: U5 spliceosomal RNA [K14279]
134304767: U5 spliceosomal RNA [K14279]
134304768: U5 spliceosomal RNA [K14279]
134304769: U5 spliceosomal RNA [K14279]
134304770: U5 spliceosomal RNA [K14279]
134304771: U5 spliceosomal RNA [K14279]
134304775: U5 spliceosomal RNA [K14279]
134304776: U5 spliceosomal RNA [K14279]
134304777: U5 spliceosomal RNA [K14279]
134304778: U5 spliceosomal RNA [K14279]
134304779: U5 spliceosomal RNA [K14279]
134304780: U5 spliceosomal RNA [K14279]
134304781: U5 spliceosomal RNA [K14279]
134304782: U5 spliceosomal RNA [K14279]
134306097: U5 spliceosomal RNA [K14279]
134306098: U5 spliceosomal RNA [K14279]
134306099: U5 spliceosomal RNA [K14279]
134306100: U5 spliceosomal RNA [K14279]
134306101: U5 spliceosomal RNA [K14279]
134306102: U5 spliceosomal RNA [K14279]
134306103: U5 spliceosomal RNA [K14279]
134306104: U5 spliceosomal RNA [K14279]
134306105: U5 spliceosomal RNA [K14279]
134306107: U5 spliceosomal RNA [K14279]
134306108: U5 spliceosomal RNA [K14279]
134306109: U5 spliceosomal RNA [K14279]
134306110: U5 spliceosomal RNA [K14279]
134306111: U5 spliceosomal RNA [K14279]
134306112: U5 spliceosomal RNA [K14279]
134306113: U5 spliceosomal RNA [K14279]
134306114: U5 spliceosomal RNA [K14279]
134306116: U5 spliceosomal RNA [K14279]
134306117: U5 spliceosomal RNA [K14279]
134306119: U5 spliceosomal RNA [K14279]
134306120: U5 spliceosomal RNA [K14279]
134306121: U5 spliceosomal RNA [K14279]
134306122: U5 spliceosomal RNA [K14279]
134306123: U5 spliceosomal RNA [K14279]
134306124: U5 spliceosomal RNA [K14279]
134306125: U5 spliceosomal RNA [K14279]
134306126: U5 spliceosomal RNA [K14279]
134306127: U5 spliceosomal RNA [K14279]
134306128: U5 spliceosomal RNA [K14279]
134306130: U5 spliceosomal RNA [K14279]
134306132: U5 spliceosomal RNA [K14279]
134306133: U5 spliceosomal RNA [K14279]
134306134: U5 spliceosomal RNA [K14279]
134306135: U5 spliceosomal RNA [K14279]
134306136: U5 spliceosomal RNA [K14279]
134306137: U5 spliceosomal RNA [K14279]
134306138: U5 spliceosomal RNA [K14279]
134306139: U5 spliceosomal RNA [K14279]
134306140: U5 spliceosomal RNA [K14279]
134306142: U5 spliceosomal RNA [K14279]
134306143: U5 spliceosomal RNA [K14279]
134306144: U5 spliceosomal RNA [K14279]
134306145: U5 spliceosomal RNA [K14279]
134306146: U5 spliceosomal RNA [K14279]
134306148: U5 spliceosomal RNA [K14279]
134306149: U5 spliceosomal RNA [K14279]
134306150: U5 spliceosomal RNA [K14279]
134306151: U5 spliceosomal RNA [K14279]
134306152: U5 spliceosomal RNA [K14279]
134306154: U5 spliceosomal RNA [K14279]
134306155: U5 spliceosomal RNA [K14279]
134306156: U5 spliceosomal RNA [K14279]
134306157: U5 spliceosomal RNA [K14279]
134306158: U5 spliceosomal RNA [K14279]
134306159: U5 spliceosomal RNA [K14279]
134306160: U5 spliceosomal RNA [K14279]
134307521: U5 spliceosomal RNA [K14279]
134307567: U5 spliceosomal RNA [K14279]
134307791: U5 spliceosomal RNA [K14279]
134307792: U5 spliceosomal RNA [K14279]
134307793: U5 spliceosomal RNA [K14279]
134307794: U5 spliceosomal RNA [K14279]
134307795: U5 spliceosomal RNA [K14279]
134307797: U5 spliceosomal RNA [K14279]
134307798: U5 spliceosomal RNA [K14279]
134307799: U5 spliceosomal RNA [K14279]
134307800: U5 spliceosomal RNA [K14279]
134307801: U5 spliceosomal RNA [K14279]
134307802: U5 spliceosomal RNA [K14279]
134307803: U5 spliceosomal RNA [K14279]
134307804: U5 spliceosomal RNA [K14279]
134307805: U5 spliceosomal RNA [K14279]
134307806: U5 spliceosomal RNA [K14279]
134307808: U5 spliceosomal RNA [K14279]
134307809: U5 spliceosomal RNA [K14279]
134307810: U5 spliceosomal RNA [K14279]
134307812: U5 spliceosomal RNA [K14279]
134307847: U5 spliceosomal RNA [K14279]
134307848: U5 spliceosomal RNA [K14279]
134307849: U5 spliceosomal RNA [K14279]
134307850: U5 spliceosomal RNA [K14279]
134307851: U5 spliceosomal RNA [K14279]
134307852: U5 spliceosomal RNA [K14279]
134307853: U5 spliceosomal RNA [K14279]
134307854: U5 spliceosomal RNA [K14279]
134307855: U5 spliceosomal RNA [K14279]
134307856: U5 spliceosomal RNA [K14279]
134307858: U5 spliceosomal RNA [K14279]
134307859: U5 spliceosomal RNA [K14279]
134307860: U5 spliceosomal RNA [K14279]
134307861: U5 spliceosomal RNA [K14279]
134307862: U5 spliceosomal RNA [K14279]
134308150: U5 spliceosomal RNA [K14279]
134308151: U5 spliceosomal RNA [K14279]
134308152: U5 spliceosomal RNA [K14279]
134308153: U5 spliceosomal RNA [K14279]
134308154: U5 spliceosomal RNA [K14279]
134308156: U5 spliceosomal RNA [K14279]
134308157: U5 spliceosomal RNA [K14279]
134308158: U5 spliceosomal RNA [K14279]
134308159: U5 spliceosomal RNA [K14279]
134308160: U5 spliceosomal RNA [K14279]
134308161: U5 spliceosomal RNA [K14279]
134308162: U5 spliceosomal RNA [K14279]
134308163: U5 spliceosomal RNA [K14279]
134308164: U5 spliceosomal RNA [K14279]
134308165: U5 spliceosomal RNA [K14279]
134308167: U5 spliceosomal RNA [K14279]
134308168: U5 spliceosomal RNA [K14279]
134308169: U5 spliceosomal RNA [K14279]
134308170: U5 spliceosomal RNA [K14279]
134308171: U5 spliceosomal RNA [K14279]
134308172: U5 spliceosomal RNA [K14279]
134308174: U5 spliceosomal RNA [K14279]
134308175: U5 spliceosomal RNA [K14279]
134308176: U5 spliceosomal RNA [K14279]
134308177: U5 spliceosomal RNA [K14279]
134308179: U5 spliceosomal RNA [K14279]
134308180: U5 spliceosomal RNA [K14279]
134308181: U5 spliceosomal RNA [K14279]
134308182: U5 spliceosomal RNA [K14279]
134308183: U5 spliceosomal RNA [K14279]
134308184: U5 spliceosomal RNA [K14279]
134308185: U5 spliceosomal RNA [K14279]
134308186: U5 spliceosomal RNA [K14279]
134308187: U5 spliceosomal RNA [K14279]
134308188: U5 spliceosomal RNA [K14279]
134308191: U5 spliceosomal RNA [K14279]
134308192: U5 spliceosomal RNA [K14279]
134308193: U5 spliceosomal RNA [K14279]
134308194: U5 spliceosomal RNA [K14279]
134308195: U5 spliceosomal RNA [K14279]
134308196: U5 spliceosomal RNA [K14279]
134308197: U5 spliceosomal RNA [K14279]
134308198: U5 spliceosomal RNA [K14279]
134308199: U5 spliceosomal RNA [K14279]
134308200: U5 spliceosomal RNA [K14279]
134308202: U5 spliceosomal RNA [K14279]
134308203: U5 spliceosomal RNA [K14279]
134308204: U5 spliceosomal RNA [K14279]
134308206: U5 spliceosomal RNA [K14279]
134308207: U5 spliceosomal RNA [K14279]
134308209: U5 spliceosomal RNA [K14279]
134308210: U5 spliceosomal RNA [K14279]
134308211: U5 spliceosomal RNA [K14279]
134308212: U5 spliceosomal RNA [K14279]
134308213: U5 spliceosomal RNA [K14279]
134308215: U5 spliceosomal RNA [K14279]
134308216: U5 spliceosomal RNA [K14279]
134308217: U5 spliceosomal RNA [K14279]
134308218: U5 spliceosomal RNA [K14279]
134308219: U5 spliceosomal RNA [K14279]
134308220: U5 spliceosomal RNA [K14279]
134308222: U5 spliceosomal RNA [K14279]
134308223: U5 spliceosomal RNA [K14279]
134308224: U5 spliceosomal RNA [K14279]
134308225: U5 spliceosomal RNA [K14279]
134308227: U5 spliceosomal RNA [K14279]
134308228: U5 spliceosomal RNA [K14279]
134308229: U5 spliceosomal RNA [K14279]
134308230: U5 spliceosomal RNA [K14279]
134308231: U5 spliceosomal RNA [K14279]
134308232: U5 spliceosomal RNA [K14279]
134308233: U5 spliceosomal RNA [K14279]
134308234: U5 spliceosomal RNA [K14279]
134308235: U5 spliceosomal RNA [K14279]
134308236: U5 spliceosomal RNA [K14279]
134308239: U5 spliceosomal RNA [K14279]
134308240: U5 spliceosomal RNA [K14279]
134308241: U5 spliceosomal RNA [K14279]
134308242: U5 spliceosomal RNA [K14279]
134308243: U5 spliceosomal RNA [K14279]
134308244: U5 spliceosomal RNA [K14279]
134308245: U5 spliceosomal RNA [K14279]
134308246: U5 spliceosomal RNA [K14279]
134308247: U5 spliceosomal RNA [K14279]
134308249: U5 spliceosomal RNA [K14279]
134308251: U5 spliceosomal RNA [K14279]
134308535: U5 spliceosomal RNA [K14279]
134308536: U5 spliceosomal RNA [K14279]
134308537: U5 spliceosomal RNA [K14279]
134308538: U5 spliceosomal RNA [K14279]
134308540: U5 spliceosomal RNA [K14279]
134308542: U5 spliceosomal RNA [K14279]
134308543: U5 spliceosomal RNA [K14279]
134308544: U5 spliceosomal RNA [K14279]
134308545: U5 spliceosomal RNA [K14279]
134308546: U5 spliceosomal RNA [K14279]
134308547: U5 spliceosomal RNA [K14279]
134308548: U5 spliceosomal RNA [K14279]
134308549: U5 spliceosomal RNA [K14279]
134308550: U5 spliceosomal RNA [K14279]
134308551: U5 spliceosomal RNA [K14279]
134308553: U5 spliceosomal RNA [K14279]
134308554: U5 spliceosomal RNA [K14279]
134308555: U5 spliceosomal RNA [K14279]
134308556: U5 spliceosomal RNA [K14279]
134308557: U5 spliceosomal RNA [K14279]
134308558: U5 spliceosomal RNA [K14279]
134308559: U5 spliceosomal RNA [K14279]
134308560: U5 spliceosomal RNA [K14279]
134308561: U5 spliceosomal RNA [K14279]
134308562: U5 spliceosomal RNA [K14279]
134308564: U5 spliceosomal RNA [K14279]
134308565: U5 spliceosomal RNA [K14279]
134308566: U5 spliceosomal RNA [K14279]
134308567: U5 spliceosomal RNA [K14279]
134308568: U5 spliceosomal RNA [K14279]
134308569: U5 spliceosomal RNA [K14279]
134308570: U5 spliceosomal RNA [K14279]
134308571: U5 spliceosomal RNA [K14279]
134308572: U5 spliceosomal RNA [K14279]
134308573: U5 spliceosomal RNA [K14279]
134308576: U5 spliceosomal RNA [K14279]
134308577: U5 spliceosomal RNA [K14279]
134308578: U5 spliceosomal RNA [K14279]
134308579: U5 spliceosomal RNA [K14279]
134308580: U5 spliceosomal RNA [K14279]
134308581: U5 spliceosomal RNA [K14279]
134308582: U5 spliceosomal RNA [K14279]
134308583: U5 spliceosomal RNA [K14279]
134308584: U5 spliceosomal RNA [K14279]
134308585: U5 spliceosomal RNA [K14279]
134308587: U5 spliceosomal RNA [K14279]
134308588: U5 spliceosomal RNA [K14279]
134308589: U5 spliceosomal RNA [K14279]
134308590: U5 spliceosomal RNA [K14279]
134308592: U5 spliceosomal RNA [K14279]
134308594: U5 spliceosomal RNA [K14279]
134308595: U5 spliceosomal RNA [K14279]
134308596: U5 spliceosomal RNA [K14279]
134308597: U5 spliceosomal RNA [K14279]
134308598: U5 spliceosomal RNA [K14279]
134308600: U5 spliceosomal RNA [K14279]
134308601: U5 spliceosomal RNA [K14279]
134308602: U5 spliceosomal RNA [K14279]
134308603: U5 spliceosomal RNA [K14279]
134308604: U5 spliceosomal RNA [K14279]
134308605: U5 spliceosomal RNA [K14279]
134308606: U5 spliceosomal RNA [K14279]
134308608: U5 spliceosomal RNA [K14279]
134308609: U5 spliceosomal RNA [K14279]
134308610: U5 spliceosomal RNA [K14279]
134308612: U5 spliceosomal RNA [K14279]
134308613: U5 spliceosomal RNA [K14279]
134308614: U5 spliceosomal RNA [K14279]
134308615: U5 spliceosomal RNA [K14279]
134308616: U5 spliceosomal RNA [K14279]
134308617: U5 spliceosomal RNA [K14279]
134308618: U5 spliceosomal RNA [K14279]
134308619: U5 spliceosomal RNA [K14279]
134308620: U5 spliceosomal RNA [K14279]
134308621: U5 spliceosomal RNA [K14279]
134308624: U5 spliceosomal RNA [K14279]
134308625: U5 spliceosomal RNA [K14279]
134308626: U5 spliceosomal RNA [K14279]
134308627: U5 spliceosomal RNA [K14279]
134308628: U5 spliceosomal RNA [K14279]
134308629: U5 spliceosomal RNA [K14279]
134308630: U5 spliceosomal RNA [K14279]
134308631: U5 spliceosomal RNA [K14279]
134308632: U5 spliceosomal RNA [K14279]
134308633: U5 spliceosomal RNA [K14279]
134308635: U5 spliceosomal RNA [K14279]
134308636: U5 spliceosomal RNA [K14279]
134308637: U5 spliceosomal RNA [K14279]
134308638: U5 spliceosomal RNA [K14279]
134308640: U5 spliceosomal RNA [K14279]
134308641: U5 spliceosomal RNA [K14279]
134308642: U5 spliceosomal RNA [K14279]
134308643: U5 spliceosomal RNA [K14279]
134308644: U5 spliceosomal RNA [K14279]
134308645: U5 spliceosomal RNA [K14279]
134308647: U5 spliceosomal RNA [K14279]
134308648: U5 spliceosomal RNA [K14279]
134308649: U5 spliceosomal RNA [K14279]
134308650: U5 spliceosomal RNA [K14279]
134308651: U5 spliceosomal RNA [K14279]
134308652: U5 spliceosomal RNA [K14279]
134308653: U5 spliceosomal RNA [K14279]
134308654: U5 spliceosomal RNA [K14279]
134308656: U5 spliceosomal RNA [K14279]
134308657: U5 spliceosomal RNA [K14279]
134308659: U5 spliceosomal RNA [K14279]
134308660: U5 spliceosomal RNA [K14279]
134308661: U5 spliceosomal RNA [K14279]
134308662: U5 spliceosomal RNA [K14279]
134308663: U5 spliceosomal RNA [K14279]
134308664: U5 spliceosomal RNA [K14279]
134308665: U5 spliceosomal RNA [K14279]
134308666: U5 spliceosomal RNA [K14279]
134308667: U5 spliceosomal RNA [K14279]
134308668: U5 spliceosomal RNA [K14279]
134308670: U5 spliceosomal RNA [K14279]
134308672: U5 spliceosomal RNA [K14279]
134308673: U5 spliceosomal RNA [K14279]
134308674: U5 spliceosomal RNA [K14279]
134308675: U5 spliceosomal RNA [K14279]
134308676: U5 spliceosomal RNA [K14279]
134308677: U5 spliceosomal RNA [K14279]
134308678: U5 spliceosomal RNA [K14279]
134308679: U5 spliceosomal RNA [K14279]
134308680: U5 spliceosomal RNA [K14279]
134308682: U5 spliceosomal RNA [K14279]
134308683: U5 spliceosomal RNA [K14279]
134308684: U5 spliceosomal RNA [K14279]
134308685: U5 spliceosomal RNA [K14279]
134308686: U5 spliceosomal RNA [K14279]
134308688: U5 spliceosomal RNA [K14279]
134308689: U5 spliceosomal RNA [K14279]
134308690: U5 spliceosomal RNA [K14279]
134308691: U5 spliceosomal RNA [K14279]
134308692: U5 spliceosomal RNA [K14279]
134308694: U5 spliceosomal RNA [K14279]
134308695: U5 spliceosomal RNA [K14279]
134308696: U5 spliceosomal RNA [K14279]
134308697: U5 spliceosomal RNA [K14279]
134308698: U5 spliceosomal RNA [K14279]
134308699: U5 spliceosomal RNA [K14279]
134308700: U5 spliceosomal RNA [K14279]
134308701: U5 spliceosomal RNA [K14279]
134308702: U5 spliceosomal RNA [K14279]
134308704: U5 spliceosomal RNA [K14279]
134308706: U5 spliceosomal RNA [K14279]
134308707: U5 spliceosomal RNA [K14279]
134308708: U5 spliceosomal RNA [K14279]
134308709: U5 spliceosomal RNA [K14279]
134308710: U5 spliceosomal RNA [K14279]
134308712: U5 spliceosomal RNA [K14279]
134308713: U5 spliceosomal RNA [K14279]
134308714: U5 spliceosomal RNA [K14279]
134308715: U5 spliceosomal RNA [K14279]
134308716: U5 spliceosomal RNA [K14279]
134308718: U5 spliceosomal RNA [K14279]
134308720: U5 spliceosomal RNA [K14279]
134308721: U5 spliceosomal RNA [K14279]
134308722: U5 spliceosomal RNA [K14279]
134308723: U5 spliceosomal RNA [K14279]
134308724: U5 spliceosomal RNA [K14279]
134308726: U5 spliceosomal RNA [K14279]
134308727: U5 spliceosomal RNA [K14279]
134308728: U5 spliceosomal RNA [K14279]
134308729: U5 spliceosomal RNA [K14279]
134308731: U5 spliceosomal RNA [K14279]
134308732: U5 spliceosomal RNA [K14279]
134308733: U5 spliceosomal RNA [K14279]
134308734: U5 spliceosomal RNA [K14279]
134308735: U5 spliceosomal RNA [K14279]
134308737: U5 spliceosomal RNA [K14279]
134308738: U5 spliceosomal RNA [K14279]
134308739: U5 spliceosomal RNA [K14279]
134308740: U5 spliceosomal RNA [K14279]
134308741: U5 spliceosomal RNA [K14279]
134308743: U5 spliceosomal RNA [K14279]
134308744: U5 spliceosomal RNA [K14279]
134308745: U5 spliceosomal RNA [K14279]
134308746: U5 spliceosomal RNA [K14279]
134308747: U5 spliceosomal RNA [K14279]
134308748: U5 spliceosomal RNA [K14279]
134308749: U5 spliceosomal RNA [K14279]
134308750: U5 spliceosomal RNA [K14279]
134308751: U5 spliceosomal RNA [K14279]
134308753: U5 spliceosomal RNA [K14279]
134308755: U5 spliceosomal RNA [K14279]
134308756: U5 spliceosomal RNA [K14279]
134308757: U5 spliceosomal RNA [K14279]
134308758: U5 spliceosomal RNA [K14279]
134308759: U5 spliceosomal RNA [K14279]
134308760: U5 spliceosomal RNA [K14279]
134308761: U5 spliceosomal RNA [K14279]
134308762: U5 spliceosomal RNA [K14279]
134308763: U5 spliceosomal RNA [K14279]
134308764: U5 spliceosomal RNA [K14279]
134308766: U5 spliceosomal RNA [K14279]
134308767: U5 spliceosomal RNA [K14279]
134308769: U5 spliceosomal RNA [K14279]
134308770: U5 spliceosomal RNA [K14279]
134308771: U5 spliceosomal RNA [K14279]
134312700: U5 spliceosomal RNA [K14279]
134312701: U5 spliceosomal RNA [K14279]
134312702: U5 spliceosomal RNA [K14279]
134312703: U5 spliceosomal RNA [K14279]
134312704: U5 spliceosomal RNA [K14279]
134312705: U5 spliceosomal RNA [K14279]
134312706: U5 spliceosomal RNA [K14279]
134312707: U5 spliceosomal RNA [K14279]
134312709: U5 spliceosomal RNA [K14279]
134312710: U5 spliceosomal RNA [K14279]
134312711: U5 spliceosomal RNA [K14279]
134312712: U5 spliceosomal RNA [K14279]
134312713: U5 spliceosomal RNA [K14279]
134312714: U5 spliceosomal RNA [K14279]
134312715: U5 spliceosomal RNA [K14279]
134312716: U5 spliceosomal RNA [K14279]
134312717: U5 spliceosomal RNA [K14279]
134312718: U5 spliceosomal RNA [K14279]
134312721: U5 spliceosomal RNA [K14279]
134312722: U5 spliceosomal RNA [K14279]
134312723: U5 spliceosomal RNA [K14279]
134312724: U5 spliceosomal RNA [K14279]
134312725: U5 spliceosomal RNA [K14279]
134312726: U5 spliceosomal RNA [K14279]
134312727: U5 spliceosomal RNA [K14279]
134312728: U5 spliceosomal RNA [K14279]
134312729: U5 spliceosomal RNA [K14279]
134312730: U5 spliceosomal RNA [K14279]
134312732: U5 spliceosomal RNA [K14279]
134312733: U5 spliceosomal RNA [K14279]
134312734: U5 spliceosomal RNA [K14279]
134312735: U5 spliceosomal RNA [K14279]
134312736: U5 spliceosomal RNA [K14279]
134312737: U5 spliceosomal RNA [K14279]
134312738: U5 spliceosomal RNA [K14279]
134312739: U5 spliceosomal RNA [K14279]
134312740: U5 spliceosomal RNA [K14279]
134312741: U5 spliceosomal RNA [K14279]
134312743: U5 spliceosomal RNA [K14279]
134312744: U5 spliceosomal RNA [K14279]
134312745: U5 spliceosomal RNA [K14279]
134312746: U5 spliceosomal RNA [K14279]
134312747: U5 spliceosomal RNA [K14279]
134312749: U5 spliceosomal RNA [K14279]
134312750: U5 spliceosomal RNA [K14279]
134312751: U5 spliceosomal RNA [K14279]
134312752: U5 spliceosomal RNA [K14279]
134312753: U5 spliceosomal RNA [K14279]
134312755: U5 spliceosomal RNA [K14279]
134312756: U5 spliceosomal RNA [K14279]
134312757: U5 spliceosomal RNA [K14279]
134312758: U5 spliceosomal RNA [K14279]
134312759: U5 spliceosomal RNA [K14279]
134312760: U5 spliceosomal RNA [K14279]
134312761: U5 spliceosomal RNA [K14279]
134312762: U5 spliceosomal RNA [K14279]
134312763: U5 spliceosomal RNA [K14279]
134312764: U5 spliceosomal RNA [K14279]
134312766: U5 spliceosomal RNA [K14279]
134312767: U5 spliceosomal RNA [K14279]
134312768: U5 spliceosomal RNA [K14279]
134312769: U5 spliceosomal RNA [K14279]
134312770: U5 spliceosomal RNA [K14279]
134312771: U5 spliceosomal RNA [K14279]
134312772: U5 spliceosomal RNA [K14279]
134312773: U5 spliceosomal RNA [K14279]
134312774: U5 spliceosomal RNA [K14279]
134312775: U5 spliceosomal RNA [K14279]
134312777: U5 spliceosomal RNA [K14279]
134312778: U5 spliceosomal RNA [K14279]
134312779: U5 spliceosomal RNA [K14279]
134312780: U5 spliceosomal RNA [K14279]
134312781: U5 spliceosomal RNA [K14279]
134312782: U5 spliceosomal RNA [K14279]
134312783: U5 spliceosomal RNA [K14279]
134312784: U5 spliceosomal RNA [K14279]
134312785: U5 spliceosomal RNA [K14279]
134312786: U5 spliceosomal RNA [K14279]
134312788: U5 spliceosomal RNA [K14279]
134312789: U5 spliceosomal RNA [K14279]
134312790: U5 spliceosomal RNA [K14279]
134312791: U5 spliceosomal RNA [K14279]
134312792: U5 spliceosomal RNA [K14279]
134312793: U5 spliceosomal RNA [K14279]
134312794: U5 spliceosomal RNA [K14279]
134312795: U5 spliceosomal RNA [K14279]
134312796: U5 spliceosomal RNA [K14279]
134312797: U5 spliceosomal RNA [K14279]
134312799: U5 spliceosomal RNA [K14279]
134312800: U5 spliceosomal RNA [K14279]
134312801: U5 spliceosomal RNA [K14279]
134312802: U5 spliceosomal RNA [K14279]
134312803: U5 spliceosomal RNA [K14279]
134312804: U5 spliceosomal RNA [K14279]
134312805: U5 spliceosomal RNA [K14279]
134312806: U5 spliceosomal RNA [K14279]
134312807: U5 spliceosomal RNA [K14279]
134312808: U5 spliceosomal RNA [K14279]
134312810: U5 spliceosomal RNA [K14279]
134312811: U5 spliceosomal RNA [K14279]
134312812: U5 spliceosomal RNA [K14279]
134312813: U5 spliceosomal RNA [K14279]
134312814: U5 spliceosomal RNA [K14279]
134312815: U5 spliceosomal RNA [K14279]
134312816: U5 spliceosomal RNA [K14279]
134312817: U5 spliceosomal RNA [K14279]
134312818: U5 spliceosomal RNA [K14279]
134312819: U5 spliceosomal RNA [K14279]
134312821: U5 spliceosomal RNA [K14279]
134312822: U5 spliceosomal RNA [K14279]
134312823: U5 spliceosomal RNA [K14279]
134312824: U5 spliceosomal RNA [K14279]
134312825: U5 spliceosomal RNA [K14279]
134312826: U5 spliceosomal RNA [K14279]
134312827: U5 spliceosomal RNA [K14279]
134312828: U5 spliceosomal RNA [K14279]
134312829: U5 spliceosomal RNA [K14279]
134312830: U5 spliceosomal RNA [K14279]
134312832: U5 spliceosomal RNA [K14279]
134312833: U5 spliceosomal RNA [K14279]
134312834: U5 spliceosomal RNA [K14279]
134312835: U5 spliceosomal RNA [K14279]
134312837: U5 spliceosomal RNA [K14279]
134312838: U5 spliceosomal RNA [K14279]
134312839: U5 spliceosomal RNA [K14279]
134312840: U5 spliceosomal RNA [K14279]
134312841: U5 spliceosomal RNA [K14279]
134312842: U5 spliceosomal RNA [K14279]
134312844: U5 spliceosomal RNA [K14279]
134312845: U5 spliceosomal RNA [K14279]
134312846: U5 spliceosomal RNA [K14279]
134312847: U5 spliceosomal RNA [K14279]
134312848: U5 spliceosomal RNA [K14279]
134312849: U5 spliceosomal RNA [K14279]
134312850: U5 spliceosomal RNA [K14279]
134312851: U5 spliceosomal RNA [K14279]
134312853: U5 spliceosomal RNA [K14279]
134312854: U5 spliceosomal RNA [K14279]
134312856: U5 spliceosomal RNA [K14279]
134312857: U5 spliceosomal RNA [K14279]
134312858: U5 spliceosomal RNA [K14279]
134312859: U5 spliceosomal RNA [K14279]
134312860: U5 spliceosomal RNA [K14279]
134312862: U5 spliceosomal RNA [K14279]
134312863: U5 spliceosomal RNA [K14279]
134312864: U5 spliceosomal RNA [K14279]
134312865: U5 spliceosomal RNA [K14279]
134312866: U5 spliceosomal RNA [K14279]
134312868: U5 spliceosomal RNA [K14279]
134312869: U5 spliceosomal RNA [K14279]
134312870: U5 spliceosomal RNA [K14279]
134312871: U5 spliceosomal RNA [K14279]
134312872: U5 spliceosomal RNA [K14279]
134312873: U5 spliceosomal RNA [K14279]
134312874: U5 spliceosomal RNA [K14279]
134312875: U5 spliceosomal RNA [K14279]
134312876: U5 spliceosomal RNA [K14279]
134312877: U5 spliceosomal RNA [K14279]
134312880: U5 spliceosomal RNA [K14279]
134312881: U5 spliceosomal RNA [K14279]
134312882: U5 spliceosomal RNA [K14279]
134312883: U5 spliceosomal RNA [K14279]
134312884: U5 spliceosomal RNA [K14279]
134312885: U5 spliceosomal RNA [K14279]
134312886: U5 spliceosomal RNA [K14279]
134312887: U5 spliceosomal RNA [K14279]
134312888: U5 spliceosomal RNA [K14279]
134312889: U5 spliceosomal RNA [K14279]
134312891: U5 spliceosomal RNA [K14279]
134312892: U5 spliceosomal RNA [K14279]
134312893: U5 spliceosomal RNA [K14279]
134312894: U5 spliceosomal RNA [K14279]
134312895: U5 spliceosomal RNA [K14279]
134312896: U5 spliceosomal RNA [K14279]
134312897: U5 spliceosomal RNA [K14279]
134312898: U5 spliceosomal RNA [K14279]
134312899: U5 spliceosomal RNA [K14279]
134312900: U5 spliceosomal RNA [K14279]
134312902: U5 spliceosomal RNA [K14279]
134312903: U5 spliceosomal RNA [K14279]
134312905: U5 spliceosomal RNA [K14279]
134312906: U5 spliceosomal RNA [K14279]
134312907: U5 spliceosomal RNA [K14279]
134312908: U5 spliceosomal RNA [K14279]
134312909: U5 spliceosomal RNA [K14279]
134312910: U5 spliceosomal RNA [K14279]
134312911: U5 spliceosomal RNA [K14279]
134312912: U5 spliceosomal RNA [K14279]
134312914: U5 spliceosomal RNA [K14279]
134312915: U5 spliceosomal RNA [K14279]
134312916: U5 spliceosomal RNA [K14279]
134312917: U5 spliceosomal RNA [K14279]
134312918: U5 spliceosomal RNA [K14279]
134312919: U5 spliceosomal RNA [K14279]
134312920: U5 spliceosomal RNA [K14279]
134312921: U5 spliceosomal RNA [K14279]
134312922: U5 spliceosomal RNA [K14279]
134312923: U5 spliceosomal RNA [K14279]
134312925: U5 spliceosomal RNA [K14279]
134312926: U5 spliceosomal RNA [K14279]
134312927: U5 spliceosomal RNA [K14279]
134312928: U5 spliceosomal RNA [K14279]
134312929: U5 spliceosomal RNA [K14279]
134312930: U5 spliceosomal RNA [K14279]
134312931: U5 spliceosomal RNA [K14279]
134312932: U5 spliceosomal RNA [K14279]
134312933: U5 spliceosomal RNA [K14279]
134312934: U5 spliceosomal RNA [K14279]
134312936: U5 spliceosomal RNA [K14279]
134312937: U5 spliceosomal RNA [K14279]
134312938: U5 spliceosomal RNA [K14279]
134312939: U5 spliceosomal RNA [K14279]
134312942: U5 spliceosomal RNA [K14279]
134312943: U5 spliceosomal RNA [K14279]
134312944: U5 spliceosomal RNA [K14279]
134312945: U5 spliceosomal RNA [K14279]
134312946: U5 spliceosomal RNA [K14279]
134312947: U5 spliceosomal RNA [K14279]
134312949: U5 spliceosomal RNA [K14279]
134312950: U5 spliceosomal RNA [K14279]
134312951: U5 spliceosomal RNA [K14279]
134312952: U5 spliceosomal RNA [K14279]
134312953: U5 spliceosomal RNA [K14279]
134312954: U5 spliceosomal RNA [K14279]
134312955: U5 spliceosomal RNA [K14279]
134312956: U5 spliceosomal RNA [K14279]
134312958: U5 spliceosomal RNA [K14279]
134312959: U5 spliceosomal RNA [K14279]
134312961: U5 spliceosomal RNA [K14279]
134312962: U5 spliceosomal RNA [K14279]
134312963: U5 spliceosomal RNA [K14279]
134312964: U5 spliceosomal RNA [K14279]
134312965: U5 spliceosomal RNA [K14279]
134312966: U5 spliceosomal RNA [K14279]
134312967: U5 spliceosomal RNA [K14279]
134312968: U5 spliceosomal RNA [K14279]
134312969: U5 spliceosomal RNA [K14279]
134312970: U5 spliceosomal RNA [K14279]
134312972: U5 spliceosomal RNA [K14279]
134312973: U5 spliceosomal RNA [K14279]
134312974: U5 spliceosomal RNA [K14279]
134312975: U5 spliceosomal RNA [K14279]
134312976: U5 spliceosomal RNA [K14279]
134312978: U5 spliceosomal RNA [K14279]
134312979: U5 spliceosomal RNA [K14279]
134312980: U5 spliceosomal RNA [K14279]
134312981: U5 spliceosomal RNA [K14279]
134312982: U5 spliceosomal RNA [K14279]
134312985: U5 spliceosomal RNA [K14279]
134312986: U5 spliceosomal RNA [K14279]
134312987: U5 spliceosomal RNA [K14279]
134312988: U5 spliceosomal RNA [K14279]
134312989: U5 spliceosomal RNA [K14279]
134312990: U5 spliceosomal RNA [K14279]
134312991: U5 spliceosomal RNA [K14279]
134312993: U5 spliceosomal RNA [K14279]
134312996: U5 spliceosomal RNA [K14279]
134312997: U5 spliceosomal RNA [K14279]
134320947: U5 spliceosomal RNA [K14279]
134320948: U5 spliceosomal RNA [K14279]
134320949: U5 spliceosomal RNA [K14279]
134320950: U5 spliceosomal RNA [K14279]
134320951: U5 spliceosomal RNA [K14279]
134320952: U5 spliceosomal RNA [K14279]
134320953: U5 spliceosomal RNA [K14279]
134320954: U5 spliceosomal RNA [K14279]
134320956: U5 spliceosomal RNA [K14279]
134320957: U5 spliceosomal RNA [K14279]
134320958: U5 spliceosomal RNA [K14279]
134322178: U5 spliceosomal RNA [K14279]
casc3 (134336339): protein CASC3 [K14323]
srsf9 (134332494): serine/arginine-rich splicing factor 9 [K21123]
cwc25 (134302866): pre-mRNA-splicing factor CWC25 [K28450]
yju2 (134302518): splicing factor YJU2 [K28527]

Name of this pathway: Spliceosome - Trichomycterus rosablanca
KEGG pathway trn03040
